Organism: Glaciibacter psychrotolerans. Proteins placed by automatic annotation (unreviewed entries).

Other members. Genes: HNR05_001685 (A0A7Z0J6F6)

Pathway: protein glycosylation (protein modification) in Glaciibacter psychrotolerans.
